One subsystem of Roseitalea-porphyridii (paromita98/RECONSTRUCTION-OF-GENOME-SCALE-METABOLIC-MODEL), a genome-scale metabolic model of Roseitalea porphyridii: 6 reactions and 10 genes.

1. D-galacturonate:NAD+ 1-oxidoreductase, EC 1.1.1.203, 1.2.1.35
   H2O + NAD + D-Galacturonate ⇌ 2 H+ + NADH + D-Mucic acid  (cytosol)
   KEGG R01981; MetaNetX MNXR107259

2. D-galacturonate:NAD+ 1-oxidoreductase, EC 1.1.1.203, 1.2.1.35
   H2O + NAD + galacturonate ⇌ 2 H+ + NADH + D-Mucic acid  (cytosol)

3. 5-Dehydro-4-deoxy-D-glucarate hydro-lyase (decarboxylating), EC 4.2.1.41
   H+ + 5-Dehydro-4-deoxy-D-glucarate → H2O + CO2 + 2,5-Dioxopentanoate  (cytosol)
   KEGG R02279; MetaNetX MNXR107425

4. 2,5-dioxopentanoate:NADP+ 5-oxidoreductase, EC 1.2.1.3, 1.1.1.70
   H2O + NADP + 2,5-Dioxopentanoate ⇌ 2 H+ + 2-Oxoglutarate + NADPH  (cytosol)
   Genes: NZ_CP036532_1_1265319_1264015 or NZ_CP036532_1_2038252_2039673 or NZ_CP036532_1_2249264_2247795 or NZ_CP036532_1_2904994_2906442 or NZ_CP036532_1_3110084_3108684 or NZ_CP036532_1_3247791_3246301 or NZ_CP036532_1_3283739_3282312 or NZ_CP036532_1_577726_579150 or NZ_CP036532_1_674118_675515 or NZ_CP036532_1_830655_829297
   KEGG R00264; MetaNetX MNXR106443

5. D-glucuronate:NAD+ 1-oxidoreductase, EC 1.1.1.203, 1.2.1.35
   H2O + NAD + Glucuronate ⇌ 2 H+ + NADH + Glucarate  (cytosol)

6. D-glucuronate:NAD+ 1-oxidoreductase, EC 1.1.1.203, 1.2.1.35
   H2O + NAD + beta-D-Glucuronic acid ⇌ 2 H+ + NADH + Glucarate  (cytosol)

Genes: NZ_CP036532_1_1265319_1264015, NZ_CP036532_1_2038252_2039673, NZ_CP036532_1_2249264_2247795, NZ_CP036532_1_2904994_2906442, NZ_CP036532_1_3110084_3108684, NZ_CP036532_1_3247791_3246301, NZ_CP036532_1_3283739_3282312, NZ_CP036532_1_577726_579150, NZ_CP036532_1_674118_675515, NZ_CP036532_1_830655_829297

Subsystem: D-glucuronate degradation II